Adenosylcobalamin biosynthesis in Leptospira wolbachii serovar Codice str. CDC

Class: Cofactor biosynthesis. Proteins placed by automatic annotation (unreviewed entries).

Sub-pathway: adenosylcobalamin from cob(II)yrinate a,c-diamide
Step 2 of 7: corrinoid adenosyltransferase (EC 2.5.1.17). Genes: LEP1GSC195_1255 (R9A7H4)
  2 cob(II)alamin + reduced [electron-transfer flavoprotein] + 2 ATP = 2 adenosylcob(III)alamin + 2 triphosphate + oxidized [electron-transfer flavoprotein] + 3 H(+) [RHEA:28671]
  2 cob(II)yrinate a,c diamide + reduced [electron-transfer flavoprotein] + 2 ATP = 2 adenosylcob(III)yrinate a,c-diamide + 2 triphosphate + oxidized [electron-transfer flavoprotein] + 3 H(+) [RHEA:11528]
Step 7 of 7: adenosylcobinamide-GDP ribazoletransferase (EC 2.7.8.26). Genes: cobS (LEP1GSC195_3832, R8ZYQ4)
  alpha-ribazole 5'-phosphate + adenosylcob(III)inamide-GDP = adenosylcob(III)alamin 5'-phosphate + GMP + H(+) [RHEA:23560]
  alpha-ribazole + adenosylcob(III)inamide-GDP = adenosylcob(III)alamin + GMP + H(+) [RHEA:16049]
